D-glucarate degradation in Azospirillum doebereinerae

Class: Carbohydrate acid metabolism. Proteins placed by automatic annotation (unreviewed entries).

Sub-pathway: 2,5-dioxopentanoate from D-glucarate
Step 2 of 2: 5-dehydro-4-deoxyglucarate dehydratase (EC 4.2.1.41). Genes: kdgD (EJ913_12490, A0A433J9H1)
  5-dehydro-4-deoxy-D-glucarate + H(+) = 2,5-dioxopentanoate + CO2 + H2O [RHEA:24608]
